# NFKB1, RELA Complex

Organism: Bos taurus

## Subunits
NF-kappa-B inhibitor zeta (NFKBIZ, UniProt A7Z059). Involved in regulation of NF-kappa-B transcription factor complexes. Inhibits NF-kappa-B activity without affecting its nuclear translocation upon stimulation. Inhibits DNA-binding of RELA and NFKB1/p50, and of the NF-kappa-B p65-p50 heterodimer and the NF-kappa-B p50-p50 homodimer. Seems also to activate NF-kappa-B-mediated transcription. In vitro, upon association with NFKB1/p50 has transcriptional activation activity and, together with NFKB1/p50 and RELA, is recruited to LCN2 promoters. Promotes transcription of LCN2 and DEFB4. Is recruited to IL-6 promoters and activates IL-6 but decreases TNF-alpha production in response to LPS. Seems to be involved in the induction of inflammatory genes activated through TLR/IL-1 receptor signaling. May promote apoptosis (By similarity). Involved in the induction of T helper 17 cells (Th17) differentiation upon recognition of antigen by T cell antigen receptor (TCR) (By similarity).
NF-kappaB transcription factor p65 subunit (RELA, UniProt A1XG22)

## Regulation
IKBKB,IKBKG,CHUK Complex activates (+) NFKB1, RELA Complex
NFKB1, RELA Complex activates (+) NFKB1, RELA Complex with phosphate
NFKB1, RELA Complex activates (+) NFKB1,NFKBIA,RELA Complex with Phosphate